Organism: Celeribacter ethanolicus. Proteins placed by automatic annotation (unreviewed entries).

Sub-pathway: 2-hydroxy-3-oxobutyl phosphate from D-ribulose 5-phosphate
Step 1 of 1: 3,4-dihydroxy-2-butanone-4-phosphate synthase (EC 4.1.99.12). Genes: ribB (CEW89_19540, A0A291GHM0)
  D-ribulose 5-phosphate = (2S)-2-hydroxy-3-oxobutyl phosphate + formate + H(+) [RHEA:18457]

Sub-pathway: 5-amino-6-(D-ribitylamino)uracil from GTP
Step 1 of 4: GTP cyclohydrolase II (EC 3.5.4.25). Genes: ribA (CEW89_11900, A0A291GDV7)
  GTP + 4 H2O = 2,5-diamino-6-hydroxy-4-(5-phosphoribosylamino)-pyrimidine + formate + 2 phosphate + 3 H(+) [RHEA:23704]
Step 2 of 4: diaminohydroxyphosphoribosylaminopyrimidine deaminase (EC 3.5.4.26); 5-amino-6-(5-phosphoribosylamino)uracil reductase (EC 1.1.1.193). Genes: ribD (CEW89_19510, A0A291GHS0)
  2,5-diamino-6-hydroxy-4-(5-phosphoribosylamino)-pyrimidine + H2O + H(+) = 5-amino-6-(5-phospho-D-ribosylamino)uracil + NH4(+) [RHEA:21868]
  5-amino-6-(5-phospho-D-ribitylamino)uracil + NADP(+) = 5-amino-6-(5-phospho-D-ribosylamino)uracil + NADPH + H(+) [RHEA:17845]

Sub-pathway: riboflavin from 2-hydroxy-3-oxobutyl phosphate and 5-amino-6-(D-ribitylamino)uracil
Step 1 of 2: 6,7-dimethyl-8-ribityllumazine synthase (EC 2.5.1.78). Genes: ribH (CEW89_19545, A0A291GHC4)
  (2S)-2-hydroxy-3-oxobutyl phosphate + 5-amino-6-(D-ribitylamino)uracil = 6,7-dimethyl-8-(1-D-ribityl)lumazine + phosphate + 2 H2O + H(+) [RHEA:26152]

Pathway: riboflavin biosynthesis (cofactor biosynthesis) in Celeribacter ethanolicus.
